Clusters of the STRING functional association network
Organism: Rosa chinensis
Each line gives the genes, then the name.

A0A2P6P1L5, A0A2P6PJ97, A0A2P6QDP3, A0A2P6QG64, A0A2P6QX23, A0A2P6R0N2, A0A2P6S4H2 -> DNA replication initiation
A0A2P6P805, A0A2P6PA46, A0A2P6PLT4, A0A2P6PW94, A0A2P6QKP5, A0A2P6QZ68, A0A2P6R4L2, A0A2P6RT20, A0A2P6RWD6, A0A2P6SKG0, A0A2P6SL90, A0A2P6SNP5 -> GINS complex, and Replication fork arrest
A0A2P6QKP5, A0A2P6QZ68, A0A2P6RWD6, A0A2P6SKG0, A0A2P6SL90 -> GINS complex protein
A0A2P6P805, A0A2P6PA46, A0A2P6PW94, A0A2P6R4L2, A0A2P6SNP5 -> Replication fork arrest, and GINS complex subunit Sld5
A0A2P6P2N2, A0A2P6P5A9, A0A2P6PDC2, A0A2P6PN57, A0A2P6PVF6, A0A2P6PWT8, A0A2P6PXD5, A0A2P6PYR0, A0A2P6Q173, A0A2P6QA09, A0A2P6QA12, A0A2P6QBG6, A0A2P6QDJ7, A0A2P6QFR6, A0A2P6QGT3, A0A2P6QSI9, A0A2P6QT09, NTH1, A0A2P6QV62, A0A2P6R485, A0A2P6R4E1, A0A2P6R4P6, A0A2P6R6Y2, A0A2P6R8X8, A0A2P6R8X9, A0A2P6R8Y5, A0A2P6RBN8, A0A2P6RDE5, A0A2P6RES2, A0A2P6RET0, A0A2P6REU3, A0A2P6RGP5, A0A2P6RGS7, A0A2P6RHK3, A0A2P6RHU7, A0A2P6RIG0, A0A2P6RLU7, A0A2P6RMD7, A0A2P6RNH3, A0A2P6RNY6, A0A2P6RRV8, A0A2P6RWL3, A0A2P6S2H5, A0A2P6S2L5, A0A2P6S9N6, A0A2P6SAJ0, A0A2P6SE50, A0A2P6SFN7, A0A2P6SG32, A0A2P6SG36, A0A2P6SGP5 -> Mixed, incl. Base excision repair, and Double-strand break repair via nonhomologous end joining
A0A2P6P2N2, A0A2P6P5A9, A0A2P6PN57, A0A2P6PXD5, A0A2P6QA09, A0A2P6QA12, A0A2P6QFR6, A0A2P6QGT3, A0A2P6QSI9, A0A2P6QT09, NTH1, A0A2P6QV62, A0A2P6R485, A0A2P6R4E1, A0A2P6R4P6, A0A2P6R6Y2, A0A2P6R8X8, A0A2P6R8X9, A0A2P6R8Y5, A0A2P6RDE5, A0A2P6RES2, A0A2P6RET0, A0A2P6REU3, A0A2P6RGS7, A0A2P6RHK3, A0A2P6RHU7, A0A2P6RLU7, A0A2P6RNY6, A0A2P6RRV8, A0A2P6RWL3, A0A2P6S2H5, A0A2P6S9N6, A0A2P6SE50, A0A2P6SFN7, A0A2P6SG32, A0A2P6SG36, A0A2P6SGP5 -> Mixed, incl. Double-strand break repair via nonhomologous end joining, and DNA-(apurinic or apyrimidinic site) endonuclease activity
A0A2P6PN57, A0A2P6QA09, A0A2P6QA12, A0A2P6QGT3, A0A2P6QSI9, A0A2P6QT09, A0A2P6QV62, A0A2P6R485, A0A2P6R4E1, A0A2P6R8X8, A0A2P6R8X9, A0A2P6R8Y5, A0A2P6RET0, A0A2P6RGS7, A0A2P6RHU7, A0A2P6RWL3, A0A2P6S9N6, A0A2P6SE50, A0A2P6SFN7, A0A2P6SG32, A0A2P6SG36, A0A2P6SGP5 -> Double-strand break repair via nonhomologous end joining, and APEX1-Independent Resolution of AP Sites via the Single Nucleotide Replacement Pathway
A0A2P6QA09, A0A2P6QGT3, A0A2P6QSI9, A0A2P6QV62, A0A2P6R485, A0A2P6R4E1, A0A2P6R8X9, A0A2P6R8Y5, A0A2P6RET0, A0A2P6RGS7, A0A2P6RWL3, A0A2P6S9N6, A0A2P6SE50, A0A2P6SFN7, A0A2P6SG32, A0A2P6SG36, A0A2P6SGP5 -> Double-strand break repair via nonhomologous end joining, and Polynucleotide kinase 3 phosphatase
A0A2P6QA09, A0A2P6QGT3, A0A2P6R485, A0A2P6R4E1, A0A2P6R8X9, A0A2P6R8Y5, A0A2P6RET0, A0A2P6RGS7, A0A2P6RWL3, A0A2P6SG36, A0A2P6SGP5 -> DNA polymerase family X, and APEX1-Independent Resolution of AP Sites via the Single Nucleotide Replacement Pathway
A0A2P6QA09, A0A2P6QGT3, A0A2P6R4E1, A0A2P6RGS7, A0A2P6SG36 -> DNA ligase N terminus, and DNA polymerase X family
A0A2P6QSI9, A0A2P6QV62, A0A2P6S9N6, A0A2P6SE50, A0A2P6SG32 -> Non-homologous end-joining
A0A2P6P5A9, A0A2P6PXD5, A0A2P6QFR6, NTH1, A0A2P6R4P6, A0A2P6RDE5, A0A2P6RES2, A0A2P6REU3, A0A2P6RHK3, A0A2P6RLU7, A0A2P6RRV8 -> DNA-(apurinic or apyrimidinic site) endonuclease activity, and Displacement of DNA glycosylase by APEX1
A0A2P6P5A9, A0A2P6QFR6, NTH1, A0A2P6RDE5, A0A2P6REU3, A0A2P6RLU7 -> AP endonuclease 1, and Helix-hairpin-helix motif
A0A2P6PDC2, A0A2P6PVF6, A0A2P6PWT8, A0A2P6Q173, A0A2P6QBG6, A0A2P6QDJ7, A0A2P6RGP5, A0A2P6RIG0, A0A2P6RNH3, A0A2P6S2L5, A0A2P6SAJ0 -> Mixed, incl. Protein poly-ADP-ribosylation, and Calcium-binding protein KIC/PBP1/KRP1
A0A2P6QBG6, A0A2P6RGP5, A0A2P6RIG0, A0A2P6RNH3, A0A2P6SAJ0 -> Mixed, incl. Centriole, and Regulation of cell cycle checkpoint
A0A2P6P3P2, A0A2P6P5J4, A0A2P6P6I3, A0A2P6P912, A0A2P6PEW4, A0A2P6PNW4, A0A2P6PNW5, A0A2P6PNW6, A0A2P6PYZ3, A0A2P6PZ02, A0A2P6PZZ9, A0A2P6Q1Q2, A0A2P6Q1T8, A0A2P6Q2V3, A0A2P6QBV4, A0A2P6QKM7, A0A2P6QKN8, A0A2P6QPM9, A0A2P6QQL7, A0A2P6QUY2, A0A2P6QVG6, A0A2P6QYR3, A0A2P6QYU7, A0A2P6R0A8, A0A2P6R0B8, A0A2P6R2Z2, A0A2P6R6S2, A0A2P6RA90, A0A2P6RPG6, A0A2P6S0Y7, A0A2P6S871, A0A2P6S887, A0A2P6SBI4, A0A2P6SLM5 -> Mixed, incl. Galactose oxidase, central domain superfamily, and Fanconi Anemia Pathway
A0A2P6P3P2, A0A2P6P912, A0A2P6PEW4, A0A2P6PNW5, A0A2P6PZ02, A0A2P6PZZ9, A0A2P6Q1Q2, A0A2P6Q1T8, A0A2P6Q2V3, A0A2P6QBV4, A0A2P6QKM7, A0A2P6QKN8, A0A2P6QPM9, A0A2P6QQL7, A0A2P6QUY2, A0A2P6QVG6, A0A2P6QYR3, A0A2P6QYU7, A0A2P6R0A8, A0A2P6R0B8, A0A2P6R2Z2, A0A2P6R6S2, A0A2P6RA90, A0A2P6RPG6, A0A2P6S0Y7, A0A2P6S871, A0A2P6S887, A0A2P6SBI4, A0A2P6SLM5 -> Mixed, incl. Fanconi Anemia Pathway, and aspartate-tRNA ligase activity
A0A2P6P3P2, A0A2P6P912, A0A2P6PEW4, A0A2P6PZZ9, A0A2P6Q1Q2, A0A2P6Q1T8, A0A2P6Q2V3, A0A2P6QBV4, A0A2P6QKM7, A0A2P6QKN8, A0A2P6QPM9, A0A2P6QQL7, A0A2P6QVG6, A0A2P6QYR3, A0A2P6QYU7, A0A2P6R0B8, A0A2P6R6S2, A0A2P6RA90, A0A2P6RPG6, A0A2P6S0Y7, A0A2P6S871, A0A2P6S887, A0A2P6SBI4, A0A2P6SLM5 -> Fanconi Anemia Pathway, and aspartate-tRNA ligase activity
A0A2P6P912, A0A2P6PZZ9, A0A2P6Q1Q2, A0A2P6Q2V3, A0A2P6QBV4, A0A2P6QKM7, A0A2P6QKN8, A0A2P6QPM9, A0A2P6QQL7, A0A2P6QVG6, A0A2P6QYR3, A0A2P6QYU7, A0A2P6R0B8, A0A2P6R6S2, A0A2P6RA90, A0A2P6RPG6, A0A2P6S0Y7, A0A2P6SBI4 -> Mixed, incl. DNA polymerase binding, and Nucleotide-excision repair factor 1 complex
A0A2P6P912, A0A2P6PZZ9, A0A2P6QBV4, A0A2P6QPM9, A0A2P6QQL7, A0A2P6QVG6, A0A2P6QYR3, A0A2P6R6S2, A0A2P6RA90, A0A2P6RPG6, A0A2P6S0Y7, A0A2P6SBI4 -> Mixed, incl. DNA polymerase binding, and Nucleotide-excision repair factor 1 complex
A0A2P6P912, A0A2P6QQL7, A0A2P6QYR3, A0A2P6R6S2, A0A2P6RA90, A0A2P6RPG6, A0A2P6S0Y7 -> Mixed, incl. Nucleotide-excision repair factor 1 complex, and DNA polymerase binding
A0A2P6P933, A0A2P6PUE1, A0A2P6Q6K0, A0A2P6Q6Q7, A0A2P6Q6R4, A0A2P6Q8W9, A0A2P6QAK8, A0A2P6QQV4, A0A2P6QWW1, A0A2P6R2Y8, A0A2P6RAJ7, A0A2P6RBX5, A0A2P6RDB8, A0A2P6RP38, A0A2P6RUV9, A0A2P6S0S9, A0A2P6SG39, A0A2P6SK31, A0A2P6SMY2, A0A2P6SP11 -> Cytosolic large ribosomal subunit
A0A2P6P1W4, A0A2P6P409, A0A2P6P412, A0A2P6P627, A0A2P6PDN7, A0A2P6PFF4, A0A2P6PFG2, A0A2P6PFK0, A0A2P6PFK6, A0A2P6PGV1, A0A2P6PGY3, A0A2P6PGZ5, A0A2P6PHK5, A0A2P6PIW3, A0A2P6PM78, A0A2P6PSR7, A0A2P6PV82, A0A2P6PXB8, A0A2P6PY88, A0A2P6Q0Y8, A0A2P6Q1X9, A0A2P6Q3X6, A0A2P6QAE6, A0A2P6QEW8, A0A2P6QEX2, A0A2P6QGK5, A0A2P6QGN8, A0A2P6QJK3, A0A2P6QJK9, A0A2P6QJM8, A0A2P6QL14, A0A2P6QMT1, A0A2P6QMT2, A0A2P6QMT4, A0A2P6QNI8, A0A2P6R3X3, A0A2P6R535, A0A2P6RCH5, A0A2P6RDG8, A0A2P6RDJ1, A0A2P6RG04, A0A2P6RVH9, A0A2P6S406, A0A2P6S5G9, A0A2P6S5I4, A0A2P6S5J5, A0A2P6S5K1, A0A2P6S690, A0A2P6S693, A0A2P6S758, A0A2P6S7Z6, A0A2P6SBF5, A0A2P6SE43, A0A2P6SJ27, A0A2P6SM96, A0A2P6SQS1, A0A2P6SQT9, A0A2P6SQY2 -> Mitotic Telophase/Cytokinesis, and Smc5-Smc6 complex
A0A2P6P409, A0A2P6P412, A0A2P6PFF4, A0A2P6PFG2, A0A2P6PFK0, A0A2P6PFK6, A0A2P6PGV1, A0A2P6PGY3, A0A2P6PGZ5, A0A2P6PSR7, A0A2P6PV82, A0A2P6PXB8, A0A2P6PY88, A0A2P6Q0Y8, A0A2P6Q1X9, A0A2P6Q3X6, A0A2P6QEW8, A0A2P6QEX2, A0A2P6QJK3, A0A2P6QJK9, A0A2P6QJM8, A0A2P6QL14, A0A2P6R535, A0A2P6RCH5, A0A2P6RDJ1, A0A2P6RVH9, A0A2P6S406, A0A2P6S5G9, A0A2P6S5I4, A0A2P6S5J5, A0A2P6S5K1, A0A2P6S690, A0A2P6S693, A0A2P6S758, A0A2P6SBF5, A0A2P6SJ27, A0A2P6SQS1, A0A2P6SQT9, A0A2P6SQY2 -> Mitotic Telophase/Cytokinesis
A0A2P6P409, A0A2P6P412, A0A2P6PFG2, A0A2P6PFK0, A0A2P6PGY3, A0A2P6PGZ5, A0A2P6PSR7, A0A2P6PV82, A0A2P6PXB8, A0A2P6PY88, A0A2P6Q0Y8, A0A2P6Q1X9, A0A2P6Q3X6, A0A2P6QEW8, A0A2P6QEX2, A0A2P6QJK3, A0A2P6QJK9, A0A2P6QJM8, A0A2P6QL14, A0A2P6R535, A0A2P6RCH5, A0A2P6RDJ1, A0A2P6RVH9, A0A2P6S406, A0A2P6S5G9, A0A2P6S5K1, A0A2P6S690, A0A2P6S693, A0A2P6S758, A0A2P6SBF5, A0A2P6SJ27, A0A2P6SQS1, A0A2P6SQT9, A0A2P6SQY2 -> Mitotic Telophase/Cytokinesis
A0A2P6P409, A0A2P6P412, A0A2P6PFG2, A0A2P6PFK0, A0A2P6PSR7, A0A2P6PV82, A0A2P6PXB8, A0A2P6PY88, A0A2P6Q0Y8, A0A2P6Q1X9, A0A2P6Q3X6, A0A2P6QEX2, A0A2P6QJK3, A0A2P6QJK9, A0A2P6QJM8, A0A2P6QL14, A0A2P6R535, A0A2P6RCH5, A0A2P6RDJ1, A0A2P6RVH9, A0A2P6S406, A0A2P6S5G9, A0A2P6S5K1, A0A2P6S690, A0A2P6S693, A0A2P6S758, A0A2P6SBF5, A0A2P6SJ27, A0A2P6SQT9 -> Mitotic Telophase/Cytokinesis
A0A2P6P409, A0A2P6P412, A0A2P6PFG2, A0A2P6PSR7, A0A2P6PV82, A0A2P6PXB8, A0A2P6PY88, A0A2P6Q0Y8, A0A2P6Q1X9, A0A2P6Q3X6, A0A2P6QJK3, A0A2P6QJK9, A0A2P6QJM8, A0A2P6QL14, A0A2P6R535, A0A2P6RCH5, A0A2P6RDJ1, A0A2P6RVH9, A0A2P6S406, A0A2P6S690, A0A2P6S693, A0A2P6S758, A0A2P6SBF5, A0A2P6SJ27 -> Mitotic Telophase/Cytokinesis
A0A2P6P933, A0A2P6PUE1, A0A2P6Q6K0, A0A2P6Q6Q7, A0A2P6Q6R4, A0A2P6QAK8, A0A2P6QQV4, A0A2P6QWW1, A0A2P6RAJ7, A0A2P6RBX5, A0A2P6RDB8, A0A2P6RP38, A0A2P6SG39, A0A2P6SK31, A0A2P6SMY2 -> Mixed, incl. Polysomal ribosome, and Ribosomal protein L2, archaeal-type
A0A2P6P409, A0A2P6P412, A0A2P6PV82, A0A2P6PXB8, A0A2P6PY88, A0A2P6Q0Y8, A0A2P6Q1X9, A0A2P6Q3X6, A0A2P6QJK3, A0A2P6QJK9, A0A2P6QJM8, A0A2P6QL14, A0A2P6R535, A0A2P6RCH5, A0A2P6RDJ1, A0A2P6RVH9, A0A2P6S406, A0A2P6SBF5, A0A2P6SJ27 -> Mitotic sister chromatid cohesion, and Domain of unknown function DUF641, plant
A0A2P6P409, A0A2P6P412, A0A2P6PV82, A0A2P6Q0Y8, A0A2P6Q1X9, A0A2P6Q3X6, A0A2P6QJM8, A0A2P6QL14, A0A2P6R535, A0A2P6RVH9, A0A2P6S406 -> Mitotic sister chromatid cohesion, and Meiotic spindle assembly
A0A2P6P409, A0A2P6Q1X9, A0A2P6Q3X6, A0A2P6QJM8, A0A2P6QL14, A0A2P6S406 -> Mixed, incl. SMC loading complex, and Meiotic spindle assembly
A0A2P6PUE1, A0A2P6Q6Q7, A0A2P6Q6R4, A0A2P6QAK8, A0A2P6QQV4, A0A2P6RAJ7, A0A2P6RBX5, A0A2P6RDB8, A0A2P6RP38, A0A2P6SG39 -> Mixed, incl. Polysomal ribosome, and Ribosomal protein L2, archaeal-type
A0A2P6P1W4, A0A2P6PDN7, A0A2P6PHK5, A0A2P6PIW3, A0A2P6PM78, A0A2P6QAE6, A0A2P6QGK5, A0A2P6QGN8, A0A2P6QMT1, A0A2P6QMT2, A0A2P6QMT4, A0A2P6QNI8, A0A2P6R3X3, A0A2P6RDG8, A0A2P6S7Z6, A0A2P6SE43, A0A2P6SM96 -> Smc5-Smc6 complex, and MAGE homology domain
A0A2P6PHK5, A0A2P6PIW3, A0A2P6PM78, A0A2P6QAE6, A0A2P6QGK5, A0A2P6QMT2, A0A2P6QMT4, A0A2P6QNI8, A0A2P6RDG8, A0A2P6S7Z6, A0A2P6SE43, A0A2P6SM96 -> Smc5-Smc6 complex, and MAGE homology domain
A0A2P6PIW3, A0A2P6QAE6, A0A2P6QMT2, A0A2P6S7Z6, A0A2P6SM96 -> Smc5-Smc6 complex
A0A2P6P4T7, A0A2P6P4X4, A0A2P6P592, A0A2P6P6N4, A0A2P6PAT7, A0A2P6PH19, A0A2P6PI11, A0A2P6PID1, A0A2P6PJ00, A0A2P6PKM3, A0A2P6PNM8, A0A2P6PPJ7, A0A2P6PQ40, A0A2P6PQW8, A0A2P6PUC7, A0A2P6PYY2, A0A2P6Q0M4, A0A2P6Q2J2, A0A2P6Q2Y8, A0A2P6QCQ3, A0A2P6QCS2, A0A2P6QHM5, A0A2P6QL75, A0A2P6QQA8, A0A2P6QW78, A0A2P6QWC0, A0A2P6QWD7, A0A2P6QXS2, A0A2P6QXV2, A0A2P6QXV4, A0A2P6QY53, A0A2P6QYC8, A0A2P6QYE7, A0A2P6QYU8, A0A2P6R1H1, A0A2P6R423, A0A2P6R5X7, A0A2P6R724, A0A2P6R997, A0A2P6RB35, A0A2P6RFV3, A0A2P6RNM4, A0A2P6RQ71, A0A2P6RTP9, A0A2P6S1R5, A0A2P6S1Y0, A0A2P6S3C1, A0A2P6S7W2, A0A2P6SBG9, A0A2P6SBH2, A0A2P6SBI6, A0A2P6SDP7, A0A2P6SGK1, A0A2P6SIE3, A0A2P6SJL4, A0A2P6SLC9, A0A2P6SMF2, A0A2P6SP00, A0A2P6SP06 -> Processing and activation of SUMO, and DNA topological change
A0A2P6Q6R4, A0A2P6QQV4, A0A2P6RAJ7, A0A2P6RP38, A0A2P6SG39 -> Mixed, incl. Ribosomal protein L22e, and Ribosomal protein L2, archaeal-type
A0A2P6P4T7, A0A2P6P4X4, A0A2P6P592, A0A2P6P6N4, A0A2P6PAT7, A0A2P6PH19, A0A2P6PI11, A0A2P6PID1, A0A2P6PJ00, A0A2P6PKM3, A0A2P6PNM8, A0A2P6PPJ7, A0A2P6PQ40, A0A2P6PQW8, A0A2P6PUC7, A0A2P6Q0M4, A0A2P6QCQ3, A0A2P6QCS2, A0A2P6QHM5, A0A2P6QQA8, A0A2P6QW78, A0A2P6QWC0, A0A2P6QWD7, A0A2P6QYC8, A0A2P6QYU8, A0A2P6R423, A0A2P6R5X7, A0A2P6R724, A0A2P6RFV3, A0A2P6RNM4, A0A2P6RQ71, A0A2P6S1Y0, A0A2P6S3C1, A0A2P6SGK1, A0A2P6SIE3, A0A2P6SJL4 -> Processing and activation of SUMO, and SUMO-specific endopeptidase activity
A0A2P6P4X4, A0A2P6P592, A0A2P6P6N4, A0A2P6PH19, A0A2P6PJ00, A0A2P6PKM3, A0A2P6PNM8, A0A2P6PPJ7, A0A2P6PQ40, A0A2P6PQW8, A0A2P6PUC7, A0A2P6Q0M4, A0A2P6QCQ3, A0A2P6QCS2, A0A2P6QHM5, A0A2P6QQA8, A0A2P6QW78, A0A2P6QWC0, A0A2P6QWD7, A0A2P6QYC8, A0A2P6R423, A0A2P6R5X7, A0A2P6R724, A0A2P6RFV3, A0A2P6RNM4, A0A2P6RQ71, A0A2P6S1Y0, A0A2P6S3C1, A0A2P6SIE3, A0A2P6SJL4 -> Protein sumoylation, and Protein desumoylation
A0A2P6P4X4, A0A2P6P592, A0A2P6P6N4, A0A2P6PH19, A0A2P6PJ00, A0A2P6PKM3, A0A2P6PPJ7, A0A2P6PQW8, A0A2P6PUC7, A0A2P6Q0M4, A0A2P6QCQ3, A0A2P6QCS2, A0A2P6QHM5, A0A2P6QQA8, A0A2P6QWD7, A0A2P6QYC8, A0A2P6R423, A0A2P6R5X7, A0A2P6RFV3, A0A2P6RNM4, A0A2P6RQ71, A0A2P6S1Y0, A0A2P6S3C1, A0A2P6SIE3, A0A2P6SJL4 -> Protein sumoylation, and Protein desumoylation
